One subsystem of AGORA2 Yersinia bercovieri ATCC 43970, a genome-scale metabolic model of Yersinia bercovieri ATCC 43970, version 2.01: 8 reactions and 10 genes.

- 2-Dehydro-3-deoxy-D-galactonate 6-phosphate <=> Glyceraldehyde 3-phosphate + Pyruvate in the cytosol. 2-dehydro-3-deoxy-6-phosphogalactonate aldolase (EC 4.1.2.21), encoded by g.1013.peg.2511. MetaNetX MNXR55208.
- 6-Phospho-D-galactose <=> D-Tagatose 6-phosphate in the cytosol. galactose-6-phosphate isomerase (EC 5.3.1.26), encoded by g.1013.peg.2252. MetaNetX MNXR55526.
- D-Galactonate => 2-Dehydro-3-deoxy-D-galactonate + Water in the cytosol. galactonate dehydratase (EC 4.2.1.6), encoded by g.1013.peg.959 or g.1013.peg.959. MetaNetX MNXR2500.
- D-Glucose 1-phosphate + proton + UTP <=> Diphosphate + UDPglucose in the cytosol. UTP-Glucose-1-Phosphate Uridylyltransferase (EC 2.7.7.9), encoded by g.1013.peg.3721 or g.1013.peg.3108. MetaNetX MNXR69105.
- UDPglucose <=> UDP-D-galactose(2-) in the cytosol. UDPglucose 4-Epimerase (EC 5.1.3.2), encoded by g.1013.peg.2534 or g.1013.peg.281. KEGG R00291; MetaNetX MNXR105057.
- D-galactopyranose 1-phosphate + proton + UTP <=> Diphosphate + UDP-D-galactose(2-) in the cytosol. Galactose-1-Phosphate Uridylyltransferase (EC 2.7.7.10, 2.7.7.64), encoded by g.1013.peg.2692. Rhea 14212; KEGG R00502; MetaNetX MNXR100014.
- Water + Lactose => D-Galactose + D-glucose in the cytosol. b-galactosidase (EC 3.2.1.23), encoded by g.1013.peg.2843 or g.1013.peg.2843. MetaNetX MNXR93705.
- ATP + D-Galactose => ADP + D-galactopyranose 1-phosphate + proton in the cytosol. Galactokinase (EC 2.7.1.6), encoded by g.1013.peg.2755. MetaNetX MNXR32659.

Subsystem: Galactose metabolism